Menaquinone biosynthesis in Ottowia oryzae

Class: Quinol/quinone metabolism. Proteins placed by automatic annotation (unreviewed entries).

Sub-pathway: menaquinol from 1,4-dihydroxy-2-naphthoate
Step 2 of 2: demethylmenaquinone methyltransferase (EC 2.1.1.163); 2-methoxy-6-polyprenyl-1,4-benzoquinol methylase (EC 2.1.1.201). Genes: ubiE (C6570_16750, A0A2S0MII5)
  a 2-demethylmenaquinol + S-adenosyl-L-methionine = a menaquinol + S-adenosyl-L-homocysteine + H(+) [RHEA:42640]
  a 2-methoxy-6-(all-trans-polyprenyl)benzene-1,4-diol + S-adenosyl-L-methionine = a 5-methoxy-2-methyl-3-(all-trans-polyprenyl)benzene-1,4-diol + S-adenosyl-L-homocysteine + H(+) [RHEA:28286]
